Organism: Oryza sativa Indica Group

Inferred computationally, by protein orthology, from the curated rice pathway; names of forms and residue numbers follow that pathway's proteins.

Steps, following the curated links (steps without a link are placed after those that make their inputs):

1. aspartate kinase
Inputs: L-Asp + ATP
Outputs: L-aspartyl-4-phosphate + ADP
Takes place in: cytosol
Catalysed by: aspartate kinase, aspartate kinase activity (EC 2.7.2.4)
Where:
  L-Asp = L-aspartate(1-)
  L-aspartyl-4-phosphate = 4-phospho-L-aspartic acid
  aspartate kinase = any of BGIOSGA013949, BGIOSGA027143, BGIOSGA000207, BGIOSGA011634, BGIOSGA030051
Leads to: step 2
Leads on, in another pathway, to: aspartate-semialdehyde dehydrogenase plastidic

2. aspartate-semialdehyde dehydrogenase
Inputs: L-aspartyl-4-phosphate + NADPH + H+
Outputs: L-aspartate-semialdehyde + NADP+ + Pi
Takes place in: cytosol
Catalysed by: aspartate-semialdehyde dehydrogenase, aspartate-semialdehyde dehydrogenase (NADP+) activity (EC 1.2.1.11)
Where:
  L-aspartate-semialdehyde = L-aspartic 4-semialdehyde
  aspartate-semialdehyde dehydrogenase = any of BGIOSGA010238, BGIOSGA013607, BGIOSGA033194
Leads to: step 3
Leads on, in another pathway, to: homoserine dehydrogenase

3. dihydrodipicolinate synthase
Inputs: L-aspartate-semialdehyde + PYR
Outputs: L-2,3-dihydrodipicolinate + 2 H2O
Takes place in: cytosol
Catalysed by: dihydrodipicolinate synthase, 4-hydroxy-tetrahydrodipicolinate synthase activity (EC 4.3.3.7)
Where:
  PYR = pyruvate
  L-2,3-dihydrodipicolinate = (S)-2,3-dihydrodipicolinic acid
  dihydrodipicolinate synthase = any of BGIOSGA014516, BGIOSGA016013
Leads to: step 4
Leads on, in another pathway, to: dihydrodipicolinate reductase plastidic

4. dihydrodipicolinate reductase
Inputs: L-2,3-dihydrodipicolinate + NAD(P)H + H+
Outputs: tetrahydrodipicolinate + NAD(P)+
Takes place in: cytosol
Catalysed by: dihydrodipicolinate reductase, 4-hydroxy-tetrahydrodipicolinate reductase activity (EC 1.17.1.8)
Where:
  NAD(P)H = any of NADH, NADPH
  tetrahydrodipicolinate = (S)-2,3,4,5-tetrahydrodipicolinate(2-)
  NAD(P)+ = any of NAD+, NADP+
  dihydrodipicolinate reductase = any of BGIOSGA011572, BGIOSGA010238, BGIOSGA006560, BGIOSGA026515, BGIOSGA016636, BGIOSGA008564, BGIOSGA020719, BGIOSGA012223, BGIOSGA007628, BGIOSGA033194, BGIOSGA011727, GAPC
Leads on, in another pathway, to: diaminopimelate aminotransferase plastidic

5. diaminopimelate decarboxylase
Inputs: meso-diaminopimelate
Outputs: CO2 + L-Lys
Takes place in: cytosol
Catalysed by: Homologues of pyridoxal-dependent decarboxylase protein (LOC_OS02G24354.1), diaminopimelate decarboxylase activity (EC 4.1.1.20)
Where:
  meso-diaminopimelate = meso-2,6-diaminopimelic acid
  L-Lys = L-lysinium(1+)
  Homologues of pyridoxal-dependent decarboxylase protein (LOC_OS02G24354.1) = any of BGIOSGA006554, BGIOSGA006555

Genes (22): BGIOSGA000207, BGIOSGA006554, BGIOSGA006555, BGIOSGA006560, BGIOSGA007628, BGIOSGA008564, BGIOSGA010238, BGIOSGA011572, BGIOSGA011634, BGIOSGA011727, BGIOSGA012223, BGIOSGA013607, BGIOSGA013949, BGIOSGA014516, BGIOSGA016013, BGIOSGA016636, BGIOSGA020719, BGIOSGA026515, BGIOSGA027143, BGIOSGA030051, BGIOSGA033194, GAPC

These steps make up the pathway: Lysine biosynthesis II
Plant Reactome R-OSI-1119283; GO: obsolete L-lysine biosynthetic process via diaminopimelate and L-2-acetamido-6-oxoheptanedioate (GO:0033360)

Parent pathway: Amino acid biosynthesis